Organism: Cucumis melo
Source: PlantRegMap (part 5 of 6)
Method: promoter scan with the factor's binding motif, no further support

Genes with the motif in their promoter, continued:
MELO3C018452, MELO3C018454, MELO3C018455, MELO3C018457, MELO3C018458, MELO3C018460, MELO3C018461, MELO3C018462, MELO3C018463, MELO3C018464, MELO3C018466, MELO3C018467, MELO3C018468, MELO3C018471, MELO3C018472, MELO3C018473, MELO3C018476, MELO3C018477, MELO3C018480, MELO3C018483, MELO3C018485, MELO3C018492, MELO3C018494, MELO3C018496, MELO3C018497,
MELO3C018500, MELO3C018501, MELO3C018502, MELO3C018507, MELO3C018509, MELO3C018513, MELO3C018514, MELO3C018515, MELO3C018518, MELO3C018522, MELO3C018523, MELO3C018526, MELO3C018527, MELO3C018532, MELO3C018535, MELO3C018537, MELO3C018538, MELO3C018539, MELO3C018540, MELO3C018541, MELO3C018542, MELO3C018543, MELO3C018544, MELO3C018547, MELO3C018549,
MELO3C018551, MELO3C018552, MELO3C018554, MELO3C018555, MELO3C018556, MELO3C018558, MELO3C018559, MELO3C018561, MELO3C018563, MELO3C018564, MELO3C018569, MELO3C018571, MELO3C018572, MELO3C018574, MELO3C018576, MELO3C018577, MELO3C018578, MELO3C018581, MELO3C018584, MELO3C018585, MELO3C018586, MELO3C018590, MELO3C018591, MELO3C018593, MELO3C018595,
MELO3C018596, MELO3C018601, MELO3C018602, MELO3C018608, MELO3C018610, MELO3C018611, MELO3C018612, MELO3C018613, MELO3C018614, MELO3C018618, MELO3C018622, MELO3C018623, MELO3C018625, MELO3C018627, MELO3C018629, MELO3C018638, MELO3C018642, MELO3C018644, MELO3C018646, MELO3C018651, MELO3C018654, MELO3C018655, MELO3C018656, MELO3C018657, MELO3C018658,
MELO3C018659, MELO3C018661, MELO3C018662, MELO3C018664, MELO3C018667, MELO3C018669, MELO3C018672, MELO3C018673, MELO3C018675, MELO3C018677, MELO3C018678, MELO3C018681, MELO3C018683, MELO3C018685, MELO3C018686, MELO3C018687, MELO3C018689, MELO3C018690, MELO3C018691, MELO3C018692, MELO3C018694, MELO3C018697, MELO3C018698, MELO3C018702, MELO3C018704,
MELO3C018706, MELO3C018708, MELO3C018709, MELO3C018711, MELO3C018712, MELO3C018714, MELO3C018715, MELO3C018716, MELO3C018717, MELO3C018719, MELO3C018721, MELO3C018722, MELO3C018723, MELO3C018724, MELO3C018729, MELO3C018730, MELO3C018731, MELO3C018733, MELO3C018734, MELO3C018735, MELO3C018737, MELO3C018738, MELO3C018739, MELO3C018740, MELO3C018744,
MELO3C018746, MELO3C018747, MELO3C018749, MELO3C018750, MELO3C018757, MELO3C018760, MELO3C018761, MELO3C018762, MELO3C018765, MELO3C018766, MELO3C018767, MELO3C018769, MELO3C018771, MELO3C018772, MELO3C018774, MELO3C018775, MELO3C018776, MELO3C018777, MELO3C018778, MELO3C018780, MELO3C018785, MELO3C018787, MELO3C018791, MELO3C018792, MELO3C018795,
MELO3C018800, MELO3C018802, MELO3C018803, MELO3C018805, MELO3C018806, MELO3C018807, MELO3C018808, MELO3C018809, MELO3C018812, MELO3C018813, MELO3C018815, MELO3C018816, MELO3C018817, MELO3C018819, MELO3C018820, MELO3C018823, MELO3C018826, MELO3C018832, MELO3C018834, MELO3C018837, MELO3C018842, MELO3C018844, MELO3C018845, MELO3C018849, MELO3C018851,
MELO3C018852, MELO3C018854, MELO3C018856, MELO3C018858, MELO3C018859, MELO3C018861, MELO3C018863, MELO3C018864, MELO3C018865, MELO3C018866, MELO3C018867, MELO3C018871, MELO3C018873, MELO3C018874, MELO3C018878, MELO3C018883, MELO3C018886, MELO3C018889, MELO3C018891, MELO3C018892, MELO3C018898, MELO3C018902, MELO3C018903, MELO3C018907, MELO3C018910,
MELO3C018911, MELO3C018914, MELO3C018919, MELO3C018920, MELO3C018925, MELO3C018926, MELO3C018931, MELO3C018934, MELO3C018935, MELO3C018938, MELO3C018939, MELO3C018943, MELO3C018946, MELO3C018948, MELO3C018949, MELO3C018950, MELO3C018951, MELO3C018954, MELO3C018956, MELO3C018961, MELO3C018962, MELO3C018964, MELO3C018966, MELO3C018968, MELO3C018969,
MELO3C018972, MELO3C018973, MELO3C018981, MELO3C018987, MELO3C018990, MELO3C018991, MELO3C018992, MELO3C018994, MELO3C018995, MELO3C018998, MELO3C019005, MELO3C019010, MELO3C019014, MELO3C019016, MELO3C019019, MELO3C019020, MELO3C019021, MELO3C019022, MELO3C019023, MELO3C019024, MELO3C019026, MELO3C019027, MELO3C019034, MELO3C019038, MELO3C019039,
MELO3C019040, MELO3C019044, MELO3C019048, MELO3C019053, MELO3C019055, MELO3C019056, MELO3C019058, MELO3C019066, MELO3C019067, MELO3C019070, MELO3C019072, MELO3C019075, MELO3C019076, MELO3C019085, MELO3C019089, MELO3C019098, MELO3C019099, MELO3C019102, MELO3C019105, MELO3C019107, MELO3C019108, MELO3C019109, MELO3C019113, MELO3C019114, MELO3C019115,
MELO3C019117, MELO3C019124, MELO3C019125, MELO3C019126, MELO3C019130, MELO3C019136, MELO3C019137, MELO3C019141, MELO3C019142, MELO3C019145, MELO3C019146, MELO3C019150, MELO3C019154, MELO3C019155, MELO3C019156, MELO3C019157, MELO3C019160, MELO3C019161, MELO3C019162, MELO3C019168, MELO3C019169, MELO3C019171, MELO3C019174, MELO3C019176, MELO3C019177,
MELO3C019181, MELO3C019183, MELO3C019188, MELO3C019192, MELO3C019193, MELO3C019194, MELO3C019200, MELO3C019206, MELO3C019207, MELO3C019208, MELO3C019215, MELO3C019218, MELO3C019219, MELO3C019223, MELO3C019229, MELO3C019231, MELO3C019232, MELO3C019234, MELO3C019236, MELO3C019237, MELO3C019238, MELO3C019241, MELO3C019244, MELO3C019247, MELO3C019249,
MELO3C019250, MELO3C019252, MELO3C019254, MELO3C019263, MELO3C019264, MELO3C019265, MELO3C019266, MELO3C019267, MELO3C019269, MELO3C019270, MELO3C019273, MELO3C019277, MELO3C019281, MELO3C019285, MELO3C019293, MELO3C019297, MELO3C019298, MELO3C019299, MELO3C019300, MELO3C019301, MELO3C019303, MELO3C019308, MELO3C019310, MELO3C019312, MELO3C019314,
MELO3C019316, MELO3C019318, MELO3C019319, MELO3C019320, MELO3C019324, MELO3C019326, MELO3C019329, MELO3C019332, MELO3C019337, MELO3C019340, MELO3C019345, MELO3C019346, MELO3C019348, MELO3C019353, MELO3C019358, MELO3C019359, MELO3C019360, MELO3C019363, MELO3C019366, MELO3C019368, MELO3C019370, MELO3C019371, MELO3C019373, MELO3C019374, MELO3C019378,
MELO3C019381, MELO3C019384, MELO3C019385, MELO3C019386, MELO3C019391, MELO3C019394, MELO3C019397, MELO3C019399, MELO3C019400, MELO3C019401, MELO3C019404, MELO3C019410, MELO3C019411, MELO3C019412, MELO3C019413, MELO3C019416, MELO3C019417, MELO3C019418, MELO3C019426, MELO3C019427, MELO3C019429, MELO3C019430, MELO3C019432, MELO3C019434, MELO3C019435,
MELO3C019442, MELO3C019444, MELO3C019449, MELO3C019450, MELO3C019452, MELO3C019457, MELO3C019462, MELO3C019463, MELO3C019464, MELO3C019465, MELO3C019467, MELO3C019470, MELO3C019473, MELO3C019476, MELO3C019480, MELO3C019481, MELO3C019482, MELO3C019485, MELO3C019495, MELO3C019499, MELO3C019500, MELO3C019501, MELO3C019502, MELO3C019504, MELO3C019509,
MELO3C019518, MELO3C019521, MELO3C019523, MELO3C019525, MELO3C019526, MELO3C019532, MELO3C019533, MELO3C019536, MELO3C019537, MELO3C019540, MELO3C019542, MELO3C019543, MELO3C019544, MELO3C019548, MELO3C019550, MELO3C019551, MELO3C019552, MELO3C019553, MELO3C019555, MELO3C019560, MELO3C019561, MELO3C019564, MELO3C019565, MELO3C019567, MELO3C019568,
MELO3C019572, MELO3C019573, MELO3C019577, MELO3C019578, MELO3C019579, MELO3C019588, MELO3C019590, MELO3C019592, MELO3C019595, MELO3C019599, MELO3C019605, MELO3C019608, MELO3C019609, MELO3C019610, MELO3C019611, MELO3C019613, MELO3C019615, MELO3C019617, MELO3C019619, MELO3C019620, MELO3C019621, MELO3C019622, MELO3C019627, MELO3C019629, MELO3C019631,
MELO3C019632, MELO3C019633, MELO3C019637, MELO3C019641, MELO3C019643, MELO3C019649, MELO3C019652, MELO3C019654, MELO3C019658, MELO3C019663, MELO3C019665, MELO3C019667, MELO3C019668, MELO3C019671, MELO3C019673, MELO3C019675, MELO3C019678, MELO3C019679, MELO3C019680, MELO3C019685, MELO3C019686, MELO3C019687, MELO3C019688, MELO3C019690, MELO3C019691,
MELO3C019694, MELO3C019696, MELO3C019697, MELO3C019698, MELO3C019700, MELO3C019707, MELO3C019708, MELO3C019715, MELO3C019716, MELO3C019721, MELO3C019724, MELO3C019725, MELO3C019728, MELO3C019730, MELO3C019731, MELO3C019734, MELO3C019735, MELO3C019736, MELO3C019738, MELO3C019739, MELO3C019740, MELO3C019741, MELO3C019744, MELO3C019745, MELO3C019754,
MELO3C019761, MELO3C019762, MELO3C019764, MELO3C019767, MELO3C019770, MELO3C019774, MELO3C019775, MELO3C019776, MELO3C019778, MELO3C019779, MELO3C019780, MELO3C019781, MELO3C019782, MELO3C019784, MELO3C019786, MELO3C019787, MELO3C019789, MELO3C019790, MELO3C019791, MELO3C019792, MELO3C019793, MELO3C019797, MELO3C019801, MELO3C019804, MELO3C019807,
MELO3C019808, MELO3C019809, MELO3C019810, MELO3C019811, MELO3C019814, MELO3C019815, MELO3C019818, MELO3C019819, MELO3C019820, MELO3C019821, MELO3C019823, MELO3C019831, MELO3C019835, MELO3C019836, MELO3C019837, MELO3C019840, MELO3C019841, MELO3C019842, MELO3C019843, MELO3C019846, MELO3C019847, MELO3C019852, MELO3C019856, MELO3C019858, MELO3C019859,
MELO3C019860, MELO3C019861, MELO3C019862, MELO3C019863, MELO3C019864, MELO3C019865, MELO3C019866, MELO3C019867, MELO3C019873, MELO3C019877, MELO3C019878, MELO3C019879, MELO3C019881, MELO3C019882, MELO3C019883, MELO3C019884, MELO3C019887, MELO3C019888, MELO3C019890, MELO3C019891, MELO3C019895, MELO3C019897, MELO3C019898, MELO3C019899, MELO3C019900,
MELO3C019903, MELO3C019906, MELO3C019907, MELO3C019910, MELO3C019911, MELO3C019912, MELO3C019913, MELO3C019915, MELO3C019916, MELO3C019917, MELO3C019918, MELO3C019919, MELO3C019921, MELO3C019923, MELO3C019925, MELO3C019929, MELO3C019931, MELO3C019932, MELO3C019941, MELO3C019942, MELO3C019947, MELO3C019953, MELO3C019954, MELO3C019962, MELO3C019964,
MELO3C019967, MELO3C019973, MELO3C019974, MELO3C019977, MELO3C019979, MELO3C019980, MELO3C019983, MELO3C019987, MELO3C019988, MELO3C019989, MELO3C019990, MELO3C019993, MELO3C019994, MELO3C019999, MELO3C020000, MELO3C020002, MELO3C020004, MELO3C020008, MELO3C020009, MELO3C020010, MELO3C020013, MELO3C020014, MELO3C020016, MELO3C020020, MELO3C020022,
MELO3C020023, MELO3C020029, MELO3C020030, MELO3C020032, MELO3C020033, MELO3C020038, MELO3C020047, MELO3C020049, MELO3C020050, MELO3C020052, MELO3C020054, MELO3C020055, MELO3C020056, MELO3C020059, MELO3C020060, MELO3C020061, MELO3C020063, MELO3C020064, MELO3C020067, MELO3C020068, MELO3C020069, MELO3C020076, MELO3C020077, MELO3C020079, MELO3C020080,
MELO3C020081, MELO3C020083, MELO3C020091, MELO3C020095, MELO3C020096, MELO3C020098, MELO3C020099, MELO3C020101, MELO3C020105, MELO3C020106, MELO3C020108, MELO3C020112, MELO3C020116, MELO3C020119, MELO3C020121, MELO3C020123, MELO3C020125, MELO3C020132, MELO3C020135, MELO3C020137, MELO3C020140, MELO3C020143, MELO3C020148, MELO3C020150, MELO3C020152,
MELO3C020156, MELO3C020157, MELO3C020159, MELO3C020162, MELO3C020164, MELO3C020166, MELO3C020168, MELO3C020174, MELO3C020175, MELO3C020181, MELO3C020183, MELO3C020185, MELO3C020186, MELO3C020190, MELO3C020191, MELO3C020199, MELO3C020200, MELO3C020205, MELO3C020206, MELO3C020214, MELO3C020215, MELO3C020220, MELO3C020222, MELO3C020224, MELO3C020225,
MELO3C020229, MELO3C020239, MELO3C020240, MELO3C020242, MELO3C020245, MELO3C020248, MELO3C020251, MELO3C020252, MELO3C020254, MELO3C020257, MELO3C020263, MELO3C020264, MELO3C020267, MELO3C020268, MELO3C020273, MELO3C020274, MELO3C020275, MELO3C020277, MELO3C020280, MELO3C020283, MELO3C020286, MELO3C020289, MELO3C020292, MELO3C020296, MELO3C020297,
MELO3C020301, MELO3C020302, MELO3C020303, MELO3C020308, MELO3C020311, MELO3C020312, MELO3C020315, MELO3C020316, MELO3C020317, MELO3C020320, MELO3C020321, MELO3C020322, MELO3C020324, MELO3C020328, MELO3C020332, MELO3C020334, MELO3C020339, MELO3C020340, MELO3C020341, MELO3C020343, MELO3C020344, MELO3C020346, MELO3C020349, MELO3C020350, MELO3C020351,
MELO3C020354, MELO3C020356, MELO3C020357, MELO3C020358, MELO3C020359, MELO3C020364, MELO3C020365, MELO3C020368, MELO3C020373, MELO3C020374, MELO3C020375, MELO3C020376, MELO3C020377, MELO3C020380, MELO3C020385, MELO3C020386, MELO3C020392, MELO3C020393, MELO3C020394, MELO3C020400, MELO3C020401, MELO3C020402, MELO3C020403, MELO3C020408, MELO3C020409,
MELO3C020411, MELO3C020414, MELO3C020417, MELO3C020421, MELO3C020426, MELO3C020427, MELO3C020428, MELO3C020429, MELO3C020431, MELO3C020432, MELO3C020435, MELO3C020437, MELO3C020441, MELO3C020442, MELO3C020446, MELO3C020447, MELO3C020448, MELO3C020449, MELO3C020450, MELO3C020451, MELO3C020452, MELO3C020453, MELO3C020457, MELO3C020458, MELO3C020462,
MELO3C020463, MELO3C020464, MELO3C020466, MELO3C020468, MELO3C020469, MELO3C020470, MELO3C020474, MELO3C020475, MELO3C020476, MELO3C020480, MELO3C020481, MELO3C020482, MELO3C020483, MELO3C020488, MELO3C020489, MELO3C020494, MELO3C020498, MELO3C020502, MELO3C020503, MELO3C020504, MELO3C020506, MELO3C020507, MELO3C020508, MELO3C020509, MELO3C020512,
MELO3C020515, MELO3C020517, MELO3C020519, MELO3C020520, MELO3C020521, MELO3C020524, MELO3C020527, MELO3C020528, MELO3C020532, MELO3C020533, MELO3C020535, MELO3C020536, MELO3C020537, MELO3C020538, MELO3C020539, MELO3C020540, MELO3C020541, MELO3C020542, MELO3C020543, MELO3C020544, MELO3C020545, MELO3C020546, MELO3C020552, MELO3C020554, MELO3C020557,
MELO3C020560, MELO3C020561, MELO3C020562, MELO3C020563, MELO3C020564, MELO3C020568, MELO3C020570, MELO3C020574, MELO3C020578, MELO3C020583, MELO3C020584, MELO3C020590, MELO3C020591, MELO3C020594, MELO3C020595, MELO3C020596, MELO3C020597, MELO3C020598, MELO3C020600, MELO3C020601, MELO3C020602, MELO3C020604, MELO3C020605, MELO3C020606, MELO3C020607,
MELO3C020609, MELO3C020610, MELO3C020612, MELO3C020613, MELO3C020614, MELO3C020616, MELO3C020617, MELO3C020619, MELO3C020620, MELO3C020622, MELO3C020624, MELO3C020628, MELO3C020629, MELO3C020630, MELO3C020635, MELO3C020641, MELO3C020643, MELO3C020645, MELO3C020648, MELO3C020650, MELO3C020652, MELO3C020653, MELO3C020654, MELO3C020655, MELO3C020656,
MELO3C020658, MELO3C020659, MELO3C020667, MELO3C020668, MELO3C020669, MELO3C020670, MELO3C020672, MELO3C020673, MELO3C020675, MELO3C020678, MELO3C020681, MELO3C020683, MELO3C020684, MELO3C020685, MELO3C020686, MELO3C020688, MELO3C020692, MELO3C020693, MELO3C020695, MELO3C020696, MELO3C020700, MELO3C020701, MELO3C020702, MELO3C020703, MELO3C020706,
MELO3C020708, MELO3C020710, MELO3C020711, MELO3C020712, MELO3C020713, MELO3C020716, MELO3C020721, MELO3C020722, MELO3C020723, MELO3C020725, MELO3C020726, MELO3C020729, MELO3C020732, MELO3C020738, MELO3C020740, MELO3C020744, MELO3C020745, MELO3C020749, MELO3C020751, MELO3C020752, MELO3C020756, MELO3C020757, MELO3C020758, MELO3C020764, MELO3C020767,
MELO3C020773, MELO3C020775, MELO3C020778, MELO3C020785, MELO3C020788, MELO3C020792, MELO3C020794, MELO3C020796, MELO3C020797, MELO3C020799, MELO3C020800, MELO3C020801, MELO3C020802, MELO3C020803, MELO3C020804, MELO3C020805, MELO3C020806, MELO3C020807, MELO3C020808, MELO3C020810, MELO3C020811, MELO3C020812, MELO3C020813, MELO3C020814, MELO3C020816,
MELO3C020817, MELO3C020819, MELO3C020822, MELO3C020824, MELO3C020825, MELO3C020826, MELO3C020829, MELO3C020830, MELO3C020832, MELO3C020835, MELO3C020836, MELO3C020837, MELO3C020838, MELO3C020839, MELO3C020840, MELO3C020841, MELO3C020842, MELO3C020843, MELO3C020845, MELO3C020847, MELO3C020848, MELO3C020849, MELO3C020850, MELO3C020851, MELO3C020854,
MELO3C020856, MELO3C020858, MELO3C020862, MELO3C020863, MELO3C020865, MELO3C020867, MELO3C020868, MELO3C020869, MELO3C020871, MELO3C020872, MELO3C020873, MELO3C020875, MELO3C020876, MELO3C020878, MELO3C020879, MELO3C020880, MELO3C020881, MELO3C020883, MELO3C020884, MELO3C020886, MELO3C020888, MELO3C020889, MELO3C020892, MELO3C020894, MELO3C020899,
MELO3C020901, MELO3C020902, MELO3C020904, MELO3C020905, MELO3C020907, MELO3C020908, MELO3C020910, MELO3C020913, MELO3C020915, MELO3C020916, MELO3C020919, MELO3C020920, MELO3C020923, MELO3C020924, MELO3C020926, MELO3C020927, MELO3C020930, MELO3C020932, MELO3C020934, MELO3C020935, MELO3C020936, MELO3C020938, MELO3C020941, MELO3C020942, MELO3C020943,
MELO3C020944, MELO3C020948, MELO3C020950, MELO3C020953, MELO3C020955, MELO3C020958, MELO3C020960, MELO3C020961, MELO3C020962, MELO3C020963, MELO3C020964, MELO3C020965, MELO3C020966, MELO3C020967, MELO3C020975, MELO3C020980, MELO3C020981, MELO3C020987, MELO3C020997, MELO3C020998, MELO3C021001, MELO3C021008, MELO3C021009, MELO3C021014, MELO3C021019,
MELO3C021024, MELO3C021025, MELO3C021032, MELO3C021033, MELO3C021037, MELO3C021039, MELO3C021040, MELO3C021043, MELO3C021047, MELO3C021048, MELO3C021050, MELO3C021052, MELO3C021054, MELO3C021057, MELO3C021058, MELO3C021059, MELO3C021061, MELO3C021067, MELO3C021075, MELO3C021077, MELO3C021078, MELO3C021079, MELO3C021080, MELO3C021082, MELO3C021083,
MELO3C021084, MELO3C021085, MELO3C021088, MELO3C021091, MELO3C021094, MELO3C021096, MELO3C021097, MELO3C021098, MELO3C021100, MELO3C021101, MELO3C021102, MELO3C021106, MELO3C021107, MELO3C021110, MELO3C021111, MELO3C021113, MELO3C021114, MELO3C021118, MELO3C021119, MELO3C021120, MELO3C021121, MELO3C021122, MELO3C021123, MELO3C021125, MELO3C021126,
MELO3C021129, MELO3C021130, MELO3C021131, MELO3C021133, MELO3C021134, MELO3C021137, MELO3C021138, MELO3C021139, MELO3C021142, MELO3C021143, MELO3C021144, MELO3C021145, MELO3C021146, MELO3C021149, MELO3C021151, MELO3C021152, MELO3C021153, MELO3C021154, MELO3C021157, MELO3C021161, MELO3C021166, MELO3C021167, MELO3C021170, MELO3C021173, MELO3C021175,
MELO3C021176, MELO3C021179, MELO3C021181, MELO3C021182, MELO3C021183, MELO3C021191, MELO3C021192, MELO3C021193, MELO3C021194, MELO3C021195, MELO3C021196, MELO3C021197, MELO3C021199, MELO3C021200, MELO3C021201, MELO3C021202, MELO3C021203, MELO3C021205, MELO3C021206, MELO3C021208, MELO3C021210, MELO3C021211, MELO3C021215, MELO3C021216, MELO3C021217,
MELO3C021218, MELO3C021219, MELO3C021220, MELO3C021221, MELO3C021222, MELO3C021225, MELO3C021226, MELO3C021227, MELO3C021230, MELO3C021232, MELO3C021233, MELO3C021235, MELO3C021237, MELO3C021239, MELO3C021241, MELO3C021242, MELO3C021243, MELO3C021244, MELO3C021246, MELO3C021250, MELO3C021251, MELO3C021252, MELO3C021253, MELO3C021254, MELO3C021255,
MELO3C021258, MELO3C021260, MELO3C021263, MELO3C021267, MELO3C021268, MELO3C021271, MELO3C021274, MELO3C021279, MELO3C021280, MELO3C021281, MELO3C021282, MELO3C021283, MELO3C021284, MELO3C021285, MELO3C021287, MELO3C021288, MELO3C021293, MELO3C021295, MELO3C021296, MELO3C021298, MELO3C021304, MELO3C021309, MELO3C021310, MELO3C021312, MELO3C021313,
MELO3C021314, MELO3C021315, MELO3C021319, MELO3C021321, MELO3C021324, MELO3C021325, MELO3C021327, MELO3C021330, MELO3C021331, MELO3C021333, MELO3C021334, MELO3C021337, MELO3C021342, MELO3C021343, MELO3C021344, MELO3C021346, MELO3C021350, MELO3C021351, MELO3C021354, MELO3C021355, MELO3C021356, MELO3C021357, MELO3C021358, MELO3C021360, MELO3C021362,
MELO3C021363, MELO3C021364, MELO3C021366, MELO3C021371, MELO3C021372, MELO3C021373, MELO3C021374, MELO3C021376, MELO3C021377, MELO3C021380, MELO3C021381, MELO3C021382, MELO3C021383, MELO3C021385, MELO3C021389, MELO3C021392, MELO3C021393, MELO3C021394, MELO3C021395, MELO3C021403, MELO3C021404, MELO3C021405, MELO3C021406, MELO3C021407, MELO3C021408,
MELO3C021409, MELO3C021412, MELO3C021413, MELO3C021416, MELO3C021420, MELO3C021421, MELO3C021422, MELO3C021423, MELO3C021424, MELO3C021425, MELO3C021426, MELO3C021427, MELO3C021430, MELO3C021436, MELO3C021438, MELO3C021439, MELO3C021444, MELO3C021445, MELO3C021446, MELO3C021447, MELO3C021449, MELO3C021450, MELO3C021455, MELO3C021456, MELO3C021457,
MELO3C021458, MELO3C021459, MELO3C021460, MELO3C021462, MELO3C021463, MELO3C021464, MELO3C021465, MELO3C021466, MELO3C021468, MELO3C021469, MELO3C021470, MELO3C021471, MELO3C021477, MELO3C021480, MELO3C021481, MELO3C021485, MELO3C021488, MELO3C021490, MELO3C021492, MELO3C021495, MELO3C021496, MELO3C021499, MELO3C021501, MELO3C021505, MELO3C021509,
MELO3C021511, MELO3C021512, MELO3C021514, MELO3C021519, MELO3C021521, MELO3C021522, MELO3C021528, MELO3C021529, MELO3C021535, MELO3C021538, MELO3C021544, MELO3C021545, MELO3C021546, MELO3C021547, MELO3C021551, MELO3C021553, MELO3C021554, MELO3C021557, MELO3C021558, MELO3C021563, MELO3C021564, MELO3C021570, MELO3C021571, MELO3C021572, MELO3C021574,
MELO3C021578, MELO3C021579, MELO3C021580, MELO3C021581, MELO3C021583, MELO3C021585, MELO3C021586, MELO3C021590, MELO3C021591, MELO3C021592, MELO3C021593, MELO3C021598, MELO3C021600, MELO3C021606, MELO3C021607, MELO3C021608, MELO3C021609, MELO3C021612, MELO3C021614, MELO3C021616, MELO3C021618, MELO3C021619, MELO3C021621, MELO3C021622, MELO3C021624,
MELO3C021627, MELO3C021629, MELO3C021635, MELO3C021636, MELO3C021638, MELO3C021642, MELO3C021643, MELO3C021646, MELO3C021648, MELO3C021653, MELO3C021658, MELO3C021663, MELO3C021665, MELO3C021669, MELO3C021671, MELO3C021673, MELO3C021676, MELO3C021680, MELO3C021681, MELO3C021683, MELO3C021688, MELO3C021689, MELO3C021690, MELO3C021692, MELO3C021693,
MELO3C021698, MELO3C021701, MELO3C021703, MELO3C021704, MELO3C021706, MELO3C021707, MELO3C021709, MELO3C021710, MELO3C021715, MELO3C021718, MELO3C021720, MELO3C021721, MELO3C021722, MELO3C021727, MELO3C021728, MELO3C021729, MELO3C021730, MELO3C021731, MELO3C021734, MELO3C021735, MELO3C021736, MELO3C021737, MELO3C021739, MELO3C021742, MELO3C021745,
MELO3C021747, MELO3C021749, MELO3C021750, MELO3C021751, MELO3C021752, MELO3C021755, MELO3C021759, MELO3C021760, MELO3C021762, MELO3C021763, MELO3C021765, MELO3C021767, MELO3C021768, MELO3C021769, MELO3C021779, MELO3C021782, MELO3C021788, MELO3C021789, MELO3C021790, MELO3C021791, MELO3C021793, MELO3C021795, MELO3C021797, MELO3C021799, MELO3C021803,
MELO3C021804, MELO3C021805, MELO3C021806, MELO3C021807, MELO3C021811, MELO3C021812, MELO3C021813, MELO3C021818, MELO3C021820, MELO3C021821, MELO3C021823, MELO3C021828, MELO3C021829, MELO3C021830, MELO3C021831, MELO3C021840, MELO3C021843, MELO3C021845, MELO3C021849, MELO3C021851, MELO3C021853, MELO3C021855, MELO3C021856, MELO3C021858, MELO3C021859,
MELO3C021861, MELO3C021870, MELO3C021871, MELO3C021873, MELO3C021874, MELO3C021877, MELO3C021880, MELO3C021881, MELO3C021886, MELO3C021890, MELO3C021893, MELO3C021895, MELO3C021896, MELO3C021897, MELO3C021898, MELO3C021899, MELO3C021900, MELO3C021901, MELO3C021903, MELO3C021904, MELO3C021906, MELO3C021907, MELO3C021910, MELO3C021912, MELO3C021914,
MELO3C021917, MELO3C021918, MELO3C021919, MELO3C021922, MELO3C021923, MELO3C021926, MELO3C021927, MELO3C021930, MELO3C021936, MELO3C021942, MELO3C021948, MELO3C021950, MELO3C021951, MELO3C021952, MELO3C021955, MELO3C021957, MELO3C021959, MELO3C021961, MELO3C021962, MELO3C021966, MELO3C021970, MELO3C021971, MELO3C021972, MELO3C021973, MELO3C021974,
MELO3C021976, MELO3C021978, MELO3C021979, MELO3C021980, MELO3C021981, MELO3C021982, MELO3C021983, MELO3C021987, MELO3C021990, MELO3C021992, MELO3C022000, MELO3C022005, MELO3C022007, MELO3C022010, MELO3C022011, MELO3C022012, MELO3C022013, MELO3C022014, MELO3C022015, MELO3C022018, MELO3C022019, MELO3C022022, MELO3C022025, MELO3C022034, MELO3C022036,
MELO3C022037, MELO3C022040, MELO3C022041, MELO3C022042, MELO3C022044, MELO3C022045, MELO3C022049, MELO3C022050, MELO3C022051, MELO3C022056, MELO3C022057, MELO3C022058, MELO3C022059, MELO3C022060, MELO3C022063, MELO3C022065, MELO3C022066, MELO3C022068, MELO3C022069, MELO3C022072, MELO3C022074, MELO3C022076, MELO3C022082, MELO3C022083, MELO3C022084,
MELO3C022085, MELO3C022086, MELO3C022088, MELO3C022089, MELO3C022090, MELO3C022091, MELO3C022094, MELO3C022095, MELO3C022098, MELO3C022100, MELO3C022101, MELO3C022102, MELO3C022106, MELO3C022107, MELO3C022108, MELO3C022109, MELO3C022115, MELO3C022117, MELO3C022120, MELO3C022121, MELO3C022122, MELO3C022123, MELO3C022127, MELO3C022129, MELO3C022135,
MELO3C022137, MELO3C022139, MELO3C022140, MELO3C022144, MELO3C022152, MELO3C022153, MELO3C022154, MELO3C022155, MELO3C022156, MELO3C022158, MELO3C022160, MELO3C022165, MELO3C022166, MELO3C022169, MELO3C022170, MELO3C022172, MELO3C022173, MELO3C022177, MELO3C022178, MELO3C022179, MELO3C022180, MELO3C022183, MELO3C022184, MELO3C022187, MELO3C022191,
MELO3C022192, MELO3C022193, MELO3C022194, MELO3C022195, MELO3C022198, MELO3C022199, MELO3C022204, MELO3C022205, MELO3C022207, MELO3C022208, MELO3C022209, MELO3C022210, MELO3C022211, MELO3C022213, MELO3C022214, MELO3C022215, MELO3C022219, MELO3C022221, MELO3C022222, MELO3C022226, MELO3C022227, MELO3C022230, MELO3C022231, MELO3C022232, MELO3C022233,
MELO3C022236, MELO3C022238, MELO3C022239, MELO3C022242, MELO3C022243, MELO3C022244, MELO3C022247, MELO3C022248, MELO3C022250, MELO3C022251, MELO3C022252, MELO3C022253, MELO3C022254, MELO3C022255, MELO3C022258, MELO3C022260, MELO3C022261, MELO3C022263, MELO3C022265, MELO3C022266, MELO3C022267, MELO3C022268, MELO3C022271, MELO3C022273, MELO3C022274,
MELO3C022276, MELO3C022278, MELO3C022282, MELO3C022283, MELO3C022287, MELO3C022289, MELO3C022290, MELO3C022292, MELO3C022293, MELO3C022295, MELO3C022297, MELO3C022298, MELO3C022300, MELO3C022301, MELO3C022302, MELO3C022303, MELO3C022304, MELO3C022310, MELO3C022313, MELO3C022314, MELO3C022315, MELO3C022316, MELO3C022317, MELO3C022318, MELO3C022321,
MELO3C022323, MELO3C022328, MELO3C022329, MELO3C022331, MELO3C022333, MELO3C022334, MELO3C022335, MELO3C022337, MELO3C022339, MELO3C022340, MELO3C022341, MELO3C022342, MELO3C022343, MELO3C022344, MELO3C022345, MELO3C022347, MELO3C022348, MELO3C022349, MELO3C022350, MELO3C022352, MELO3C022354, MELO3C022355, MELO3C022356, MELO3C022357, MELO3C022358,
MELO3C022360, MELO3C022361, MELO3C022362, MELO3C022364, MELO3C022368, MELO3C022370, MELO3C022372, MELO3C022374, MELO3C022375, MELO3C022376, MELO3C022381, MELO3C022382, MELO3C022383, MELO3C022389, MELO3C022394, MELO3C022395, MELO3C022396, MELO3C022397, MELO3C022403, MELO3C022404, MELO3C022406, MELO3C022407, MELO3C022409, MELO3C022411, MELO3C022412,
MELO3C022416, MELO3C022417, MELO3C022418, MELO3C022422, MELO3C022423, MELO3C022426, MELO3C022428, MELO3C022429, MELO3C022430, MELO3C022431, MELO3C022433, MELO3C022435, MELO3C022436, MELO3C022441, MELO3C022442, MELO3C022445, MELO3C022447, MELO3C022450, MELO3C022452, MELO3C022454, MELO3C022455, MELO3C022456, MELO3C022459, MELO3C022460, MELO3C022461,
MELO3C022462, MELO3C022463, MELO3C022464, MELO3C022471, MELO3C022473, MELO3C022475, MELO3C022479, MELO3C022481, MELO3C022482, MELO3C022483, MELO3C022484, MELO3C022485, MELO3C022486, MELO3C022487, MELO3C022488, MELO3C022491, MELO3C022495, MELO3C022496, MELO3C022498, MELO3C022505, MELO3C022507, MELO3C022508, MELO3C022509, MELO3C022510, MELO3C022512,
MELO3C022513, MELO3C022514, MELO3C022515, MELO3C022516, MELO3C022517, MELO3C022518, MELO3C022519, MELO3C022520, MELO3C022521, MELO3C022523, MELO3C022527, MELO3C022529, MELO3C022530, MELO3C022532, MELO3C022533, MELO3C022537, MELO3C022538, MELO3C022542, MELO3C022544, MELO3C022556, MELO3C022562, MELO3C022567, MELO3C022568, MELO3C022574, MELO3C022585,
MELO3C022586, MELO3C022588, MELO3C022589, MELO3C022591, MELO3C022592, MELO3C022595, MELO3C022596, MELO3C022601, MELO3C022602, MELO3C022613, MELO3C022620, MELO3C022624, MELO3C022625, MELO3C022626, MELO3C022631, MELO3C022636, MELO3C022641, MELO3C022643, MELO3C022646, MELO3C022647, MELO3C022648, MELO3C022649, MELO3C022650, MELO3C022651, MELO3C022654,
MELO3C022655, MELO3C022656, MELO3C022658, MELO3C022660, MELO3C022662, MELO3C022663, MELO3C022664, MELO3C022665, MELO3C022668, MELO3C022669, MELO3C022671, MELO3C022677, MELO3C022678, MELO3C022679, MELO3C022685, MELO3C022686, MELO3C022688, MELO3C022691, MELO3C022692, MELO3C022694, MELO3C022695, MELO3C022697, MELO3C022698, MELO3C022699, MELO3C022701,
MELO3C022706, MELO3C022707, MELO3C022709, MELO3C022711, MELO3C022712, MELO3C022715, MELO3C022718, MELO3C022719, MELO3C022720, MELO3C022721, MELO3C022722, MELO3C022724, MELO3C022726, MELO3C022734, MELO3C022736, MELO3C022737, MELO3C022738, MELO3C022739, MELO3C022742, MELO3C022746, MELO3C022747, MELO3C022748, MELO3C022749, MELO3C022753, MELO3C022755,
MELO3C022756, MELO3C022759, MELO3C022760, MELO3C022763, MELO3C022765, MELO3C022770, MELO3C022772, MELO3C022773, MELO3C022777, MELO3C022778, MELO3C022779, MELO3C022783, MELO3C022785, MELO3C022788, MELO3C022789, MELO3C022791, MELO3C022792, MELO3C022793, MELO3C022794, MELO3C022806, MELO3C022811, MELO3C022813, MELO3C022817, MELO3C022825, MELO3C022827,
MELO3C022828, MELO3C022833, MELO3C022834, MELO3C022835, MELO3C022836, MELO3C022837, MELO3C022840, MELO3C022841, MELO3C022843, MELO3C022845, MELO3C022846, MELO3C022847, MELO3C022852, MELO3C022854, MELO3C022858, MELO3C022859, MELO3C022865, MELO3C022868, MELO3C022874, MELO3C022876, MELO3C022882, MELO3C022886, MELO3C022889, MELO3C022891, MELO3C022897,
MELO3C022903, MELO3C022913, MELO3C022914, MELO3C022915, MELO3C022917, MELO3C022921, MELO3C022923, MELO3C022924, MELO3C022928, MELO3C022932, MELO3C022933, MELO3C022935, MELO3C022939, MELO3C022941, MELO3C022942, MELO3C022945, MELO3C022955, MELO3C022956, MELO3C022960, MELO3C022964, MELO3C022966, MELO3C022968, MELO3C022969, MELO3C022970, MELO3C022972,
MELO3C022973, MELO3C022974, MELO3C022975, MELO3C022977, MELO3C022979, MELO3C022982, MELO3C022983, MELO3C022985, MELO3C022986, MELO3C022989, MELO3C022991, MELO3C022992, MELO3C022993, MELO3C022994, MELO3C022997, MELO3C022998, MELO3C022999, MELO3C023001, MELO3C023003, MELO3C023004, MELO3C023009, MELO3C023010, MELO3C023012, MELO3C023013, MELO3C023014

Regulon: MELO3C006159 targets
